# LAMA3
Organism: Equus caballus

Receptors in cell-cell communication lists:
- ITGA3: listed by ConnectomeDB2025; inferred from the human pair; PMID 16413178, 16571677, 23236172
- ITGA6: listed by ConnectomeDB2025; inferred from the human pair; PMID 12123670, 16413178
- ITGB1: listed by ConnectomeDB2025; inferred from the human pair; PMID 12123670, 16413178, 2032285
- ITGB4: listed by ConnectomeDB2025; inferred from the human pair; PMID 16413178, 16571677
- SDC2: listed by ConnectomeDB2025; inferred from the human pair; PMID 11373281
- SDC4: listed by ConnectomeDB2025; inferred from the human pair; PMID 11373281